# RNA processing > organelle machinery > RNA modification > C-to-U RNA editing > PPR-type RNA editing factor activities > RNA editing factor (DYW7)

Organism: Cardamine hirsuta
Source: MapMan bin assignment (PLAZA 5.0)

Genes assigned to this bin (1):
- CARHR020250

Identifier: 16.11.3.3.4.32
Parent bin: RNA processing > organelle machinery > RNA modification > C-to-U RNA editing > PPR-type RNA editing factor activities
